Exopolysaccharide biosynthesis - Anoxybacillus ayderensis
KEGG pathway aayd00543
Organism: Anoxybacillus ayderensis (Prokaryotes > Bacteria > Bacilli > Anoxybacillus)
Genes are placed on KEGG's reference pathway by orthology. The organism may not use every step.
Only part of this genome's gene assignments is listed here.
Class: Metabolism > Glycan biosynthesis and metabolism

[Genes]
  cysE (B379_06350): serine O-acetyltransferase [K00640; EC 2.3.1.30]
  B379_08235: UDP-GlcNAc:undecaprenyl-phosphate/decaprenyl-phosphate GlcNAc-1-phosphate transferase [K02851; EC 2.7.8.33, 2.7.8.35]
